Organism: Solanum tuberosum
Source: MapMan bin assignment (Mercator4 v7, UniTato)

Transfer complex (3):
Soltu.DM.03G025630, Soltu.DM.05G010060, Soltu.DM.05G025550

Scaffold complex (4):
Soltu.DM.06G012030, Soltu.DM.08G001260, Soltu.DM.02G020040, Soltu.DM.03G002770

Glutaredoxin maturation factor *(GRXS14) (1):
Soltu.DM.02G022100

Glutaredoxin maturation factor *(GRXS16) (1):
Soltu.DM.09G007600

Redox-dependent maturation factor (2):
Soltu.DM.09G027540 Soltu.DM.12G020980

MapMan bin: Coenzyme metabolism > iron-sulfur cluster assembly machinery > plastidial SUF system > assembly phase
Identifier: 7.12.1.1
Parent bin: Coenzyme metabolism > iron-sulfur cluster assembly machinery > plastidial SUF system
Child terms with annotated genes: Coenzyme metabolism > iron-sulfur cluster assembly machinery > plastidial SUF system > assembly phase > SUF-SE sulfur transfer complex (3); Coenzyme metabolism > iron-sulfur cluster assembly machinery > plastidial SUF system > assembly phase > SUF-BCD scaffold complex (4); Coenzyme metabolism > iron-sulfur cluster assembly machinery > plastidial SUF system > assembly phase > glutaredoxin maturation factor *(GRXS14) (1); Coenzyme metabolism > iron-sulfur cluster assembly machinery > plastidial SUF system > assembly phase > glutaredoxin maturation factor *(GRXS16) (1); Coenzyme metabolism > iron-sulfur cluster assembly machinery > plastidial SUF system > assembly phase > redox-dependent maturation factor *(SUF-E1/BolA1) (2)
